Protein modification > lipidation > N-terminal myristoylation > N-myristoyltransferase
Triticum aestivum, MapMan bin assignment (PLAZA 5.0)

Identifier: 18.3.1.1
Parent bin: Protein modification > lipidation > N-terminal myristoylation

Genes assigned to this bin (3):
- LOC123078850 (glycylpeptide N-tetradecanoyltransferase 1)
- LOC123070390 (glycylpeptide N-tetradecanoyltransferase 1)
- LOC543128 (glycylpeptide N-tetradecanoyltransferase 1)
